UDP-N-acetyl-alpha-D-glucosamine biosynthesis in Cohnella terricola

Class: Nucleotide-sugar biosynthesis. Proteins placed by automatic annotation (unreviewed entries).

Sub-pathway: UDP-N-acetyl-alpha-D-glucosamine from N-acetyl-alpha-D-glucosamine 1-phosphate
Step 1 of 1: UDP-N-acetylglucosamine diphosphorylase (EC 2.7.7.23); glucosamine-1-phosphate N-acetyltransferase (EC 2.3.1.157). Genes: glmU (FPZ45_22585, A0A559J7F4)
  N-acetyl-alpha-D-glucosamine 1-phosphate + UTP + H(+) = UDP-N-acetyl-alpha-D-glucosamine + diphosphate [RHEA:13509]
  alpha-D-glucosamine 1-phosphate + acetyl-CoA = N-acetyl-alpha-D-glucosamine 1-phosphate + CoA + H(+) [RHEA:13725]
